EMBL GEMs Acidovorax temperans KY4: Glycerophospholipid metabolism (part 2 of 2)
Organism: Acidovorax temperans KY4
194 reactions and 24 genes.
The model file names no subsystems; reactions are grouped by the subsystem or pathway that their identifiers have in BiGG, VMH, KEGG or MetaCyc, so a group may be only a fragment of its pathway.

- 2-Acyl-sn-glycero-3-phosphoethanolamine (n-C18:1) + H2O => Sn-Glycero-3-phosphoethanolamine + H+ + Octadecenoate (n-C18:1) in the cytosol. Lysophospholipase L2 (2-acylglycerophosphoethanolamine, n-C18:1), encoded by WP_044401513.1.
- 2-Acyl-sn-glycero-3-phosphoglycerol (n-C12:0) + H2O => Dodecanoate (n-C12:0) + Glycerophosphoglycerol + H+ in the cytosol. Lysophospholipase L2 (2-acylglycerophosphoglycerol, n-C12:0), encoded by WP_044401513.1.
- Glycerophosphoglycerol + H2O => Glycerol + Glycerol 3-phosphate + H+ in the cytosol. Glycerophosphodiester phosphodiesterase (Glycerophosphoglycerol) (EC 3.1.4.46), encoded by WP_044400118.1.
- 2-Acyl-sn-glycero-3-phosphoglycerol (n-C14:0) + H2O => Glycerophosphoglycerol + H+ + Tetradecanoate (n-C14:0) in the cytosol. Lysophospholipase L2 (2-acylglycerophosphoglycerol, n-C14:0), encoded by WP_044401513.1.
- 2-Acyl-sn-glycero-3-phosphoglycerol (n-C14:1) + H2O => Glycerophosphoglycerol + H+ + Tetradecenoate (n-C14:1) in the cytosol. Lysophospholipase L2 (2-acylglycerophosphoglycerol, n-C14:1), encoded by WP_044401513.1.
- 2-Acyl-sn-glycero-3-phosphoglycerol (n-C16:0) + H2O => Glycerophosphoglycerol + H+ + Hexadecanoate (n-C16:0) in the cytosol. Lysophospholipase L2 (2-acylglycerophosphoglycerol, n-C16:0), encoded by WP_044401513.1.
- 2-Acyl-sn-glycero-3-phosphoglycerol (n-C16:1) + H2O => Glycerophosphoglycerol + H+ + Hexadecenoate (n-C16:1) in the cytosol. Lysophospholipase L2 (2-acylglycerophosphoglycerol, n-C16:1), encoded by WP_044401513.1.
- 2-Acyl-sn-glycero-3-phosphoglycerol (n-C18:0) + H2O => Glycerophosphoglycerol + H+ + Octadecanoate (n-C18:0) in the cytosol. Lysophospholipase L2 (2-acylglycerophosphoglycerol, n-C18:0), encoded by WP_044401513.1.
- 2-Acyl-sn-glycero-3-phosphoglycerol (n-C18:1) + H2O => Glycerophosphoglycerol + H+ + Octadecenoate (n-C18:1) in the cytosol. Lysophospholipase L2 (2-acylglycerophosphoglycerol, n-C18:1), encoded by WP_044401513.1.
- H2O + Phosphatidylglycerophosphate (didodecanoyl, n-C12:0) => Phosphatidylglycerol (didodecanoyl, n-C12:0) + Phosphate in the periplasm. Phosphatidylglycerol phosphate phosphatase (periplasm, n-C14:0) (EC 3.1.3.27), encoded by WP_044396422.1.
- 2 Phosphatidylglycerol (didodecanoyl, n-C12:0) <=> Cardiolipin (tetradodecanoyl, n-C12:0) + Glycerol in the periplasm. Cardiolipin synthase (periplasmic, n-C12:0), encoded by WP_044397734.1 or WP_044401499.1.
- Cardiolipin (tetradodecanoyl, n-C12:0) + H2O => H+ + 1,2-didodecanoyl-sn-glycerol 3-phosphate + Phosphatidylglycerol (didodecanoyl, n-C12:0) in the periplasm. Cardiolipin hydrolase (periplasm, n-C12:0), no gene assigned.
- H2O + 1,2-didodecanoyl-sn-glycerol 3-phosphate => 2-dodecanoyl-sn-glycerol 3-phosphate + Dodecanoate (n-C12:0) in the periplasm. Phospholipase A1 (phosphatidate, n-C12:0) (periplasm) (EC 3.1.1.32), encoded by WP_044397794.1.
- H2O + 1,2-didodecanoyl-sn-glycerol 3-phosphate => 1-dodecanoyl-sn-glycerol 3-phosphate + Dodecanoate (n-C12:0) + H+ in the periplasm. Phospholipase A2 (phosphatidate, n-C12:0) (periplasm) (EC 3.1.1.4), encoded by WP_044397794.1.
- 1-dodecanoyl-sn-glycerol 3-phosphate + H2O => Dodecanoate (n-C12:0) + Glycerol 3-phosphate + H+ in the periplasm. Lysophospholipase L1 (2-acylglycerophosphotidate, n-C12:0) (periplasm) (EC 3.1.1.5), encoded by WP_044395215.1 or WP_044401415.1.
- H2O + Phosphatidylglycerol (didodecanoyl, n-C12:0) => 2-Acyl-sn-glycero-3-phosphoglycerol (n-C12:0) + Dodecanoate (n-C12:0) + H+ in the periplasm. Phospholipase A1 (phosphatidylglycerol, n-C12:0) (periplasm), encoded by WP_044397794.1.
- H2O + Phosphatidylglycerol (didodecanoyl, n-C12:0) => 1-Acyl-sn-glycero-3-phosphoglycerol (n-C12:0) + Dodecanoate (n-C12:0) + H+ in the periplasm. Phospholipase A2 (phosphatidylglycerol, n-C12:0) (periplasm), encoded by WP_044397794.1.
- 1-Acyl-sn-glycero-3-phosphoglycerol (n-C12:0) + H2O => Dodecanoate (n-C12:0) + Glycerophosphoglycerol + H+ in the periplasm. Lysophospholipase L1 (2-acylglycerophosphoglycerol, n-C12:0) (periplasm), encoded by WP_044395215.1 or WP_044401415.1.
- 2 Phosphatidylglycerol (ditetradecanoyl, n-C14:0) <=> Cardiolipin (tetratetradecanoyl, n-C14:0) + Glycerol in the periplasm. Cardiolipin synthase (periplasmic, n-C14:0), encoded by WP_044397734.1 or WP_044401499.1.
- Cardiolipin (tetratetradecanoyl, n-C14:0) + H2O => H+ + 1,2-ditetradecanoyl-sn-glycerol 3-phosphate + Phosphatidylglycerol (ditetradecanoyl, n-C14:0) in the periplasm. Cardiolipin hydrolase (periplasm, n-C14:0), no gene assigned.
- H2O + 1,2-ditetradecanoyl-sn-glycerol 3-phosphate => 2-tetradecanoyl-sn-glycerol 3-phosphate + Tetradecanoate (n-C14:0) in the periplasm. Phospholipase A1 (phosphatidate, n-C14:0) (periplasm) (EC 3.1.1.32), encoded by WP_044397794.1.
- H2O + 1,2-ditetradecanoyl-sn-glycerol 3-phosphate => 1-tetradecanoyl-sn-glycerol 3-phosphate + H+ + Tetradecanoate (n-C14:0) in the periplasm. Phospholipase A2 (phosphatidate, n-C14:0) (periplasm) (EC 3.1.1.4), encoded by WP_044397794.1.
- 1-tetradecanoyl-sn-glycerol 3-phosphate + H2O => Glycerol 3-phosphate + H+ + Tetradecanoate (n-C14:0) in the periplasm. Lysophospholipase L1 (2-acylglycerophosphotidate, n-C14:0) (periplasm) (EC 3.1.1.5), encoded by WP_044395215.1 or WP_044401415.1.
- H2O + Phosphatidylglycerol (ditetradecanoyl, n-C14:0) => 2-Acyl-sn-glycero-3-phosphoglycerol (n-C14:0) + H+ + Tetradecanoate (n-C14:0) in the periplasm. Phospholipase A1 (phosphatidylglycerol, n-C14:0) (periplasm), encoded by WP_044397794.1.
- H2O + Phosphatidylglycerol (ditetradecanoyl, n-C14:0) => 1-Acyl-sn-glycero-3-phosphoglycerol (n-C14:0) + H+ + Tetradecanoate (n-C14:0) in the periplasm. Phospholipase A2 (phosphatidylglycerol, n-C14:0) (periplasm), encoded by WP_044397794.1.
- 1-Acyl-sn-glycero-3-phosphoglycerol (n-C14:0) + H2O => Glycerophosphoglycerol + H+ + Tetradecanoate (n-C14:0) in the periplasm. Lysophospholipase L1 (2-acylglycerophosphoglycerol, n-C14:0) (periplasm), encoded by WP_044395215.1 or WP_044401415.1.
- 2 Phosphatidylglycerol (ditetradec-7-enoyl, n-C14:1) <=> Cardiolipin (tetratetradec-7-enoyl, n-C14:1) + Glycerol in the periplasm. Cardiolipin synthase (periplasmic, n-C14:1), encoded by WP_044397734.1 or WP_044401499.1.
- Cardiolipin (tetratetradec-7-enoyl, n-C14:1) + H2O => H+ + 1,2-ditetradec-7-enoyl-sn-glycerol 3-phosphate + Phosphatidylglycerol (ditetradec-7-enoyl, n-C14:1) in the periplasm. Cardiolipin hydrolase (periplasm, n-C14:1), no gene assigned.
- H2O + 1,2-ditetradec-7-enoyl-sn-glycerol 3-phosphate => 2-tetradec-7-enoyl-sn-glycerol 3-phosphate + Tetradecenoate (n-C14:1) in the periplasm. Phospholipase A1 (phosphatidate, n-C14:1) (periplasm) (EC 3.1.1.32), encoded by WP_044397794.1.
- H2O + 1,2-ditetradec-7-enoyl-sn-glycerol 3-phosphate => 1-tetradec-7-enoyl-sn-glycerol 3-phosphate + H+ + Tetradecenoate (n-C14:1) in the periplasm. Phospholipase A2 (phosphatidate, n-C14:1) (periplasm) (EC 3.1.1.4), encoded by WP_044397794.1.
- 1-tetradec-7-enoyl-sn-glycerol 3-phosphate + H2O => Glycerol 3-phosphate + H+ + Tetradecenoate (n-C14:1) in the periplasm. Lysophospholipase L1 (2-acylglycerophosphotidate, n-C14:1) (periplasm) (EC 3.1.1.5), encoded by WP_044395215.1 or WP_044401415.1.
- H2O + Phosphatidylglycerol (ditetradec-7-enoyl, n-C14:1) => 2-Acyl-sn-glycero-3-phosphoglycerol (n-C14:1) + H+ + Tetradecenoate (n-C14:1) in the periplasm. Phospholipase A1 (phosphatidylglycerol, n-C14:1) (periplasm), encoded by WP_044397794.1.
- H2O + Phosphatidylglycerol (ditetradec-7-enoyl, n-C14:1) => 1-Acyl-sn-glycero-3-phosphoglycerol (n-C14:1) + H+ + Tetradecenoate (n-C14:1) in the periplasm. Phospholipase A2 (phosphatidylglycerol, n-C14:1) (periplasm), encoded by WP_044397794.1.
- 1-Acyl-sn-glycero-3-phosphoglycerol (n-C14:1) + H2O => Glycerophosphoglycerol + H+ + Tetradecenoate (n-C14:1) in the periplasm. Lysophospholipase L1 (2-acylglycerophosphoglycerol, n-C14:1) (periplasm), encoded by WP_044395215.1 or WP_044401415.1.
- 2 Phosphatidylglycerol (dihexadecanoyl, n-C16:0) <=> Cardiolipin (tetrahexadecanoyl, n-C16:0) + Glycerol in the periplasm. Cardiolipin synthase (periplasmic, n-C16:0), encoded by WP_044397734.1 or WP_044401499.1.
- Cardiolipin (tetrahexadecanoyl, n-C16:0) + H2O => H+ + 1,2-dihexadecanoyl-sn-glycerol 3-phosphate + Phosphatidylglycerol (dihexadecanoyl, n-C16:0) in the periplasm. Cardiolipin hydrolase (periplasm, n-C16:0), no gene assigned.
- H2O + 1,2-dihexadecanoyl-sn-glycerol 3-phosphate => 2-hexadecanoyl-sn-glycerol 3-phosphate + Hexadecanoate (n-C16:0) in the periplasm. Phospholipase A1 (phosphatidate, n-C16:0) (periplasm) (EC 3.1.1.32), encoded by WP_044397794.1.
- H2O + 1,2-dihexadecanoyl-sn-glycerol 3-phosphate => 1-hexadecanoyl-sn-glycerol 3-phosphate + H+ + Hexadecanoate (n-C16:0) in the periplasm. Phospholipase A2 (phosphatidate, n-C16:0) (periplasm) (EC 3.1.1.4), encoded by WP_044397794.1.
- 1-hexadecanoyl-sn-glycerol 3-phosphate + H2O => Glycerol 3-phosphate + H+ + Hexadecanoate (n-C16:0) in the periplasm. Lysophospholipase L1 (2-acylglycerophosphotidate, n-C16:0) (periplasm) (EC 3.1.1.5), encoded by WP_044395215.1 or WP_044401415.1.
- H2O + Phosphatidylglycerol (dihexadecanoyl, n-C16:0) => 2-Acyl-sn-glycero-3-phosphoglycerol (n-C16:0) + H+ + Hexadecanoate (n-C16:0) in the periplasm. Phospholipase A1 (phosphatidylglycerol, n-C16:0) (periplasm), encoded by WP_044397794.1.
- H2O + Phosphatidylglycerol (dihexadecanoyl, n-C16:0) => 1-Acyl-sn-glycero-3-phosphoglycerol (n-C16:0) + H+ + Hexadecanoate (n-C16:0) in the periplasm. Phospholipase A2 (phosphatidylglycerol, n-C16:0) (periplasm), encoded by WP_044397794.1.
- 1-Acyl-sn-glycero-3-phosphoglycerol (n-C16:0) + H2O => Glycerophosphoglycerol + H+ + Hexadecanoate (n-C16:0) in the periplasm. Lysophospholipase L1 (2-acylglycerophosphoglycerol, n-C16:0) (periplasm), encoded by WP_044395215.1 or WP_044401415.1.
- 2 Phosphatidylglycerol (dihexadec-9-enoyl, n-C16:1) <=> Cardiolipin (tetrahexadec-9-enoyl, n-C16:1) + Glycerol in the periplasm. Cardiolipin synthase (periplasmic, n-C16:1), encoded by WP_044397734.1 or WP_044401499.1.
- Cardiolipin (tetrahexadec-9-enoyl, n-C16:1) + H2O => H+ + 1,2-dihexadec-9-enoyl-sn-glycerol 3-phosphate + Phosphatidylglycerol (dihexadec-9-enoyl, n-C16:1) in the periplasm. Cardiolipin hydrolase (periplasm, n-C16:1), no gene assigned.
- H2O + 1,2-dihexadec-9-enoyl-sn-glycerol 3-phosphate => 2-hexadec-9-enoyl-sn-glycerol 3-phosphate + Hexadecenoate (n-C16:1) in the periplasm. Phospholipase A1 (phosphatidate, n-C16:1) (periplasm), encoded by WP_044397794.1.
- H2O + 1,2-dihexadec-9-enoyl-sn-glycerol 3-phosphate => 1-hexadec-9-enoyl-sn-glycerol 3-phosphate + H+ + Hexadecenoate (n-C16:1) in the periplasm. Phospholipase A2 (phosphatidate, n-C16:1) (periplasm), encoded by WP_044397794.1.
- 1-hexadec-9-enoyl-sn-glycerol 3-phosphate + H2O => Glycerol 3-phosphate + H+ + Hexadecenoate (n-C16:1) in the periplasm. Lysophospholipase L1 (2-acylglycerophosphotidate, n-C16:1) (periplasm), encoded by WP_044395215.1 or WP_044401415.1.
- H2O + Phosphatidylglycerol (dihexadec-9-enoyl, n-C16:1) => 2-Acyl-sn-glycero-3-phosphoglycerol (n-C16:1) + H+ + Hexadecenoate (n-C16:1) in the periplasm. Phospholipase A1 (phosphatidylglycerol, n-C16:1) (periplasm), encoded by WP_044397794.1.
- H2O + Phosphatidylglycerol (dihexadec-9-enoyl, n-C16:1) => 1-Acyl-sn-glycero-3-phosphoglycerol (n-C16:1) + H+ + Hexadecenoate (n-C16:1) in the periplasm. Phospholipase A2 (phosphatidylglycerol, n-C16:1) (periplasm), encoded by WP_044397794.1.
- 1-Acyl-sn-glycero-3-phosphoglycerol (n-C16:1) + H2O => Glycerophosphoglycerol + H+ + Hexadecenoate (n-C16:1) in the periplasm. Lysophospholipase L1 (2-acylglycerophosphoglycerol, n-C16:1) (periplasm), encoded by WP_044395215.1 or WP_044401415.1.
- 2 Phosphatidylglycerol (dioctadecanoyl, n-C18:0) <=> Cardiolipin (tetraoctadecanoyl, n-C18:0) + Glycerol in the periplasm. Cardiolipin synthase (periplasmic, n-C18:0), encoded by WP_044397734.1 or WP_044401499.1.
- Cardiolipin (tetraoctadecanoyl, n-C18:0) + H2O => H+ + 1,2-dioctadecanoyl-sn-glycerol 3-phosphate + Phosphatidylglycerol (dioctadecanoyl, n-C18:0) in the periplasm. Cardiolipin hydrolase (periplasm, n-C18:0), no gene assigned.
- H2O + 1,2-dioctadecanoyl-sn-glycerol 3-phosphate => 2-octadecanoyl-sn-glycerol 3-phosphate + Octadecanoate (n-C18:0) in the periplasm. Phospholipase A1 (phosphatidate, n-C18:0) (periplasm) (EC 3.1.1.32), encoded by WP_044397794.1.
- H2O + 1,2-dioctadecanoyl-sn-glycerol 3-phosphate => 1-octadecanoyl-sn-glycerol 3-phosphate + H+ + Octadecanoate (n-C18:0) in the periplasm. Phospholipase A2 (phosphatidate, n-C18:0) (periplasm) (EC 3.1.1.4), encoded by WP_044397794.1.
- 1-octadecanoyl-sn-glycerol 3-phosphate + H2O => Glycerol 3-phosphate + H+ + Octadecanoate (n-C18:0) in the periplasm. Lysophospholipase L1 (2-acylglycerophosphotidate, n-C18:0) (periplasm) (EC 3.1.1.5), encoded by WP_044395215.1 or WP_044401415.1.
- H2O + Phosphatidylglycerol (dioctadecanoyl, n-C18:0) => 2-Acyl-sn-glycero-3-phosphoglycerol (n-C18:0) + H+ + Octadecanoate (n-C18:0) in the periplasm. Phospholipase A1 (phosphatidylglycerol, n-C18:0) (periplasm), encoded by WP_044397794.1.
- H2O + Phosphatidylglycerol (dioctadecanoyl, n-C18:0) => 1-Acyl-sn-glycero-3-phosphoglycerol (n-C18:0) + H+ + Octadecanoate (n-C18:0) in the periplasm. Phospholipase A2 (phosphatidylglycerol, n-C18:0) (periplasm), encoded by WP_044397794.1.
- 1-Acyl-sn-glycero-3-phosphoglycerol (n-C18:0) + H2O => Glycerophosphoglycerol + H+ + Octadecanoate (n-C18:0) in the periplasm. Lysophospholipase L1 (2-acylglycerophosphoglycerol, n-C18:0) (periplasm), encoded by WP_044395215.1 or WP_044401415.1.
- 2 Phosphatidylglycerol (dioctadec-11-enoyl, n-C18:1) <=> Cardiolipin (tetraoctadec-11-enoyl, n-C18:1) + Glycerol in the periplasm. Cardiolipin synthase (periplasmic, n-C18:1), encoded by WP_044397734.1 or WP_044401499.1.
- Cardiolipin (tetraoctadec-11-enoyl, n-C18:1) + H2O => H+ + 1,2-dioctadec-11-enoyl-sn-glycerol 3-phosphate + Phosphatidylglycerol (dioctadec-11-enoyl, n-C18:1) in the periplasm. Cardiolipin hydrolase (periplasm, n-C18:1), no gene assigned.
- H2O + 1,2-dioctadec-11-enoyl-sn-glycerol 3-phosphate => 2-octadec-11-enoyl-sn-glycerol 3-phosphate + Octadecenoate (n-C18:1) in the periplasm. Phospholipase A1 (phosphatidate, n-C18:1) (periplasm), encoded by WP_044397794.1.
- H2O + 1,2-dioctadec-11-enoyl-sn-glycerol 3-phosphate => 1-octadec-11-enoyl-sn-glycerol 3-phosphate + H+ + Octadecenoate (n-C18:1) in the periplasm. Phospholipase A2 (phosphatidate, n-C18:1) (periplasm), encoded by WP_044397794.1.
- 1-octadec-11-enoyl-sn-glycerol 3-phosphate + H2O => Glycerol 3-phosphate + H+ + Octadecenoate (n-C18:1) in the periplasm. Lysophospholipase L1 (2-acylglycerophosphotidate, n-C18:1) (periplasm), encoded by WP_044395215.1 or WP_044401415.1.
- H2O + Phosphatidylglycerol (dioctadec-11-enoyl, n-C18:1) => 2-Acyl-sn-glycero-3-phosphoglycerol (n-C18:1) + H+ + Octadecenoate (n-C18:1) in the periplasm. Phospholipase A1 (phosphatidylglycerol, n-C18:1) (periplasm), encoded by WP_044397794.1.
- H2O + Phosphatidylglycerol (dioctadec-11-enoyl, n-C18:1) => 1-Acyl-sn-glycero-3-phosphoglycerol (n-C18:1) + H+ + Octadecenoate (n-C18:1) in the periplasm. Phospholipase A2 (phosphatidylglycerol, n-C18:1) (periplasm), encoded by WP_044397794.1.
- 1-Acyl-sn-glycero-3-phosphoglycerol (n-C18:1) + H2O => Glycerophosphoglycerol + H+ + Octadecenoate (n-C18:1) in the periplasm. Lysophospholipase L1 (2-acylglycerophosphoglycerol, n-C18:1) (periplasm), encoded by WP_044395215.1 or WP_044401415.1.
- H2O + Phosphatidylglycerophosphate (ditetradecanoyl, n-C14:0) => Phosphatidylglycerol (ditetradecanoyl, n-C14:0) + Phosphate in the periplasm. Phosphatidylglycerol phosphate phosphatase (periplasm, n-C14:0), encoded by WP_044396422.1.
- H2O + Phosphatidylglycerophosphate (ditetradec-7-enoyl, n-C14:1) => Phosphatidylglycerol (ditetradec-7-enoyl, n-C14:1) + Phosphate in the periplasm. Phosphatidylglycerol phosphate phosphatase (periplasm, n-C14:1), encoded by WP_044396422.1.
- H2O + Phosphatidylglycerophosphate (dihexadecanoyl, n-C16:0) => Phosphatidylglycerol (dihexadecanoyl, n-C16:0) + Phosphate in the periplasm. Phosphatidylglycerol phosphate phosphatase (periplasm, n-C16:0) (EC 3.1.3.27), encoded by WP_044396422.1.
- H2O + Phosphatidylglycerophosphate (dihexadec-9-enoyl, n-C16:1) => Phosphatidylglycerol (dihexadec-9-enoyl, n-C16:1) + Phosphate in the periplasm. Phosphatidylglycerol phosphate phosphatase (periplasm, n-C16:1) (EC 3.1.3.27), encoded by WP_044396422.1.
- H2O + Phosphatidylglycerophosphate (dioctadecanoyl, n-C18:0) => Phosphatidylglycerol (dioctadecanoyl, n-C18:0) + Phosphate in the periplasm. Phosphatidylglycerol phosphate phosphatase (periplasm, n-C18:0) (EC 3.1.3.27), encoded by WP_044396422.1.
- H2O + Phosphatidylglycerophosphate (dioctadec-11-enoyl, n-C18:1) => Phosphatidylglycerol (dioctadec-11-enoyl, n-C18:1) + Phosphate in the periplasm. Phosphatidylglycerol phosphate phosphatase (periplasm, n-C18:1) (EC 3.1.3.27), encoded by WP_044396422.1.
- H2O + Phosphatidylethanolamine (didodecanoyl, n-C12:0) => 2-Acyl-sn-glycero-3-phosphoethanolamine (n-C12:0) + Dodecanoate (n-C12:0) + H+ in the periplasm. Phospholipase A1 (phosphatidylethanolamine, n-C12:0) (periplasm), encoded by WP_044397794.1.
- H2O + Phosphatidylethanolamine (ditetradecanoyl, n-C14:0) => 2-Acyl-sn-glycero-3-phosphoethanolamine (n-C14:0) + H+ + Tetradecanoate (n-C14:0) in the periplasm. Phospholipase A1 (phosphatidylethanolamine, n-C14:0) (periplasm), encoded by WP_044397794.1.
- H2O + Phosphatidylethanolamine (ditetradec-7-enoyl, n-C14:1) => 2-Acyl-sn-glycero-3-phosphoethanolamine (n-C14:1) + H+ + Tetradecenoate (n-C14:1) in the periplasm. Phospholipase A1 (phosphatidylethanolamine, n-C14:1) (periplasm), encoded by WP_044397794.1.
- H2O + Phosphatidylethanolamine (dihexadecanoyl, n-C16:0) => 2-Acyl-sn-glycero-3-phosphoethanolamine (n-C16:0) + H+ + Hexadecanoate (n-C16:0) in the periplasm. Phospholipase A1 (phosphatidylethanolamine, n-C16:0) (periplasm) (EC 3.1.1.32), encoded by WP_044397794.1.
- H2O + Phosphatidylethanolamine (dihexadec-9enoyl, n-C16:1) => 2-Acyl-sn-glycero-3-phosphoethanolamine (n-C16:1) + H+ + Hexadecenoate (n-C16:1) in the periplasm. Phospholipase A1 (phosphatidylethanolamine, n-C16:1) (periplasm), encoded by WP_044397794.1.
- H2O + Phosphatidylethanolamine (dioctadecanoyl, n-C18:0) => 2-Acyl-sn-glycero-3-phosphoethanolamine (n-C18:0) + H+ + Octadecanoate (n-C18:0) in the periplasm. Phospholipase A1 (phosphatidylethanolamine, n-C18:0) (periplasm) (EC 3.1.1.32), encoded by WP_044397794.1.
- H2O + Phosphatidylethanolamine (dioctadec-11-enoyl, n-C18:1) => 2-Acyl-sn-glycero-3-phosphoethanolamine (n-C18:1) + H+ + Octadecenoate (n-C18:1) in the periplasm. Phospholipase A1 (phosphatidylethanolamine, n-C18:1) (periplasm), encoded by WP_044397794.1.
- H2O + Phosphatidylethanolamine (didodecanoyl, n-C12:0) => 1-Acyl-sn-glycero-3-phosphoethanolamine (n-C12:0) + Dodecanoate (n-C12:0) + H+ in the periplasm. Phospholipase A2 (phosphatidylethanolamine, n-C12:0) (periplasm), encoded by WP_044397794.1.
- 1-Acyl-sn-glycero-3-phosphoethanolamine (n-C12:0) + H2O => Dodecanoate (n-C12:0) + Sn-Glycero-3-phosphoethanolamine + H+ in the periplasm. Lysophospholipase L1 (2-acylglycerophosphoethanolamine, n-C12:0) (periplasm), encoded by WP_044395215.1 or WP_044401415.1.
- H2O + Phosphatidylethanolamine (ditetradecanoyl, n-C14:0) => 1-Acyl-sn-glycero-3-phosphoethanolamine (n-C14:0) + H+ + Tetradecanoate (n-C14:0) in the periplasm. Phospholipase A2 (phosphatidylethanolamine, n-C14:0) (periplasm), encoded by WP_044397794.1.
- 1-Acyl-sn-glycero-3-phosphoethanolamine (n-C14:0) + H2O => Sn-Glycero-3-phosphoethanolamine + H+ + Tetradecanoate (n-C14:0) in the periplasm. Lysophospholipase L1 (2-acylglycerophosphoethanolamine, n-C14:0) (periplasm), encoded by WP_044395215.1 or WP_044401415.1.
- H2O + Phosphatidylethanolamine (ditetradec-7-enoyl, n-C14:1) => 1-Acyl-sn-glycero-3-phosphoethanolamine (n-C14:1) + H+ + Tetradecenoate (n-C14:1) in the periplasm. Phospholipase A2 (phosphatidylethanolamine, n-C14:1) (periplasm), encoded by WP_044397794.1.
- 1-Acyl-sn-glycero-3-phosphoethanolamine (n-C14:1) + H2O => Sn-Glycero-3-phosphoethanolamine + H+ + Tetradecenoate (n-C14:1) in the periplasm. Lysophospholipase L1 (2-acylglycerophosphoethanolamine, n-C14:1) (periplasm), encoded by WP_044395215.1 or WP_044401415.1.
- H2O + Phosphatidylethanolamine (dihexadecanoyl, n-C16:0) => 1-Acyl-sn-glycero-3-phosphoethanolamine (n-C16:0) + H+ + Hexadecanoate (n-C16:0) in the periplasm. Phospholipase A2 (phosphatidylethanolamine, n-C16:0) (periplasm), encoded by WP_044397794.1.
- 1-Acyl-sn-glycero-3-phosphoethanolamine (n-C16:0) + H2O => Sn-Glycero-3-phosphoethanolamine + H+ + Hexadecanoate (n-C16:0) in the periplasm. Lysophospholipase L1 (2-acylglycerophosphoethanolamine, n-C16:0) (periplasm), encoded by WP_044395215.1 or WP_044401415.1.
- H2O + Phosphatidylethanolamine (dihexadec-9enoyl, n-C16:1) => 1-Acyl-sn-glycero-3-phosphoethanolamine (n-C16:1) + H+ + Hexadecenoate (n-C16:1) in the periplasm. Phospholipase A2 (phosphatidylethanolamine, n-C16:1) (periplasm), encoded by WP_044397794.1.
- 1-Acyl-sn-glycero-3-phosphoethanolamine (n-C16:1) + H2O => Sn-Glycero-3-phosphoethanolamine + H+ + Hexadecenoate (n-C16:1) in the periplasm. Lysophospholipase L1 (2-acylglycerophosphoethanolamine, n-C16:1) (periplasm), encoded by WP_044395215.1 or WP_044401415.1.
- H2O + Phosphatidylethanolamine (dioctadecanoyl, n-C18:0) => 1-Acyl-sn-glycero-3-phosphoethanolamine (n-C18:0) + H+ + Octadecanoate (n-C18:0) in the periplasm. Phospholipase A2 (phosphatidylethanolamine, n-C18:0) (periplasm), encoded by WP_044397794.1.
- 1-Acyl-sn-glycero-3-phosphoethanolamine (n-C18:0) + H2O => Sn-Glycero-3-phosphoethanolamine + H+ + Octadecanoate (n-C18:0) in the periplasm. Lysophospholipase L1 (2-acylglycerophosphoethanolamine, n-C18:0) (periplasm), encoded by WP_044395215.1 or WP_044401415.1.
- H2O + Phosphatidylethanolamine (dioctadec-11-enoyl, n-C18:1) => 1-Acyl-sn-glycero-3-phosphoethanolamine (n-C18:1) + H+ + Octadecenoate (n-C18:1) in the periplasm. Phospholipase A2 (phosphatidylethanolamine, n-C18:1) (periplasm), encoded by WP_044397794.1.
- 1-Acyl-sn-glycero-3-phosphoethanolamine (n-C18:1) + H2O => Sn-Glycero-3-phosphoethanolamine + H+ + Octadecenoate (n-C18:1) in the periplasm. Lysophospholipase L1 (2-acylglycerophosphoethanolamine, n-C18:1) (periplasm), encoded by WP_044395215.1 or WP_044401415.1.
- 5 H+ + 3 NADH + Sulfite => 3 H2O + Hydrogen sulfide + 3 NAD+ in the cytosol. Sulfite reductase, no gene assigned.